A KEGG organism pathway
Organism: Flavobacterium humidisoli (Prokaryotes > Bacteria > Bacteroidota > Flavobacterium)
Genes are placed on KEGG's reference pathway by orthology. The organism may not use every step.

Reactions:
Succinate semialdehyde => Succinate. Succinate semialdehyde + NAD+ + H2O <=> Succinate + NADH + H+ (R00713, EC 1.2.1.16). Catalysed by succinate-semialdehyde dehydrogenase / glutarate-semialdehyde dehydrogenase: M0M44_16455.
Succinate semialdehyde => Succinate. Succinate semialdehyde + NADP+ + H2O <=> Succinate + NADPH + H+ (R00714, EC 1.2.1.16, 1.2.1.79). Catalysed by succinate-semialdehyde dehydrogenase / glutarate-semialdehyde dehydrogenase: M0M44_16455.
L-Glutamate <=> Ammonia + 2-Oxoglutarate. L-Glutamate + NAD+ + H2O <=> 2-Oxoglutarate + Ammonia + NADH + H+ (R00243, EC 1.4.1.3). Catalysed by glutamate dehydrogenase (NAD(P)+): M0M44_20385.
L-Glutamate <=> Ammonia + 2-Oxoglutarate. L-Glutamate + NADP+ + H2O <=> 2-Oxoglutarate + Ammonia + NADPH + H+ (R00248, EC 1.4.1.13, 1.4.1.3, 1.4.1.4). Catalysed by glutamate dehydrogenase (NAD(P)+): M0M44_20385; glutamate dehydrogenase (NADP+): gdhA (M0M44_03800); glutamate synthase (NADPH) large chain: gltB (M0M44_12310); glutamate synthase (NADPH) small chain: M0M44_12305.
L-Glutamine + 2-Oxoglutarate => L-Glutamate. 2 L-Glutamate + NADP+ <=> L-Glutamine + 2-Oxoglutarate + NADPH + H+ (R00114, EC 1.4.1.13). Catalysed by glutamate synthase (NADPH) large chain: gltB; glutamate synthase (NADPH) small chain: M0M44_12305.
L-Glutamate => L-Glutamine. ATP + L-Glutamate + Ammonia <=> ADP + Orthophosphate + L-Glutamine (R00253, EC 6.3.1.2). Catalysed by glutamine synthetase: M0M44_13150, M0M44_13155.
L-Glutamine => Ammonia + L-Glutamate. L-Glutamine + H2O <=> L-Glutamate + Ammonia (R00256, EC 3.5.1.2, 6.3.5.5). Catalysed by glutaminase: glsA (M0M44_07405); carbamoyl-phosphate synthase large subunit: carB (M0M44_00515); carbamoyl-phosphate synthase small subunit: carA (M0M44_01825).
L-Glutamine => Carbamoyl phosphate. 2 ATP + L-Glutamine + HCO3- + H2O <=> 2 ADP + Orthophosphate + L-Glutamate + Carbamoyl phosphate (R00575, EC 6.3.5.5). Catalysed by carbamoyl-phosphate synthase large subunit: carB; carbamoyl-phosphate synthase small subunit: carA.
2-Oxoglutaramate => 2-Oxoglutarate. 2-Oxoglutaramate + H2O <=> 2-Oxoglutarate + Ammonia (R00269, EC 3.5.1.3). Catalysed by omega-amidase: M0M44_03600.
L-Glutamine => D-Glucosamine 6-phosphate. L-Glutamine + D-Fructose 6-phosphate <=> L-Glutamate + D-Glucosamine 6-phosphate (R00768, EC 2.6.1.16). Catalysed by glutamine---fructose-6-phosphate transaminase (isomerizing): glmS (M0M44_04345).
L-Glutamine => 5-Phosphoribosylamine. 5-Phosphoribosylamine + Diphosphate + L-Glutamate <=> L-Glutamine + 5-Phospho-alpha-D-ribose 1-diphosphate + H2O (R01072, EC 2.4.2.14). Catalysed by amidophosphoribosyltransferase: M0M44_05895.
(S)-1-Pyrroline-5-carboxylate <=> L-Glutamate. (S)-1-Pyrroline-5-carboxylate + NAD+ + 2 H2O <=> L-Glutamate + NADH + H+ (R00707, EC 1.2.1.88). Catalysed by 1-pyrroline-5-carboxylate dehydrogenase: pruA (M0M44_09060).
(S)-1-Pyrroline-5-carboxylate <=> L-Glutamate. (S)-1-Pyrroline-5-carboxylate + NADP+ + 2 H2O <=> L-Glutamate + NADPH + H+ (R00708, EC 1.2.1.88). Catalysed by 1-pyrroline-5-carboxylate dehydrogenase: pruA.
Pyruvate => L-Alanine. L-Alanine + NAD+ + H2O <=> Pyruvate + Ammonia + NADH + H+ (R00396, EC 1.4.1.1). Catalysed by alanine dehydrogenase: ald (M0M44_00090), M0M44_17070.
2-Oxosuccinamate => Oxaloacetate. 2-Oxosuccinamate + H2O <=> Oxaloacetate + Ammonia (R00348, EC 3.5.1.3). Catalysed by omega-amidase: M0M44_03600.
L-Aspartate <=> Oxaloacetate. L-Aspartate + 2-Oxoglutarate <=> Oxaloacetate + L-Glutamate (R00355, EC 2.6.1.1). Catalysed by aspartate aminotransferase: M0M44_09040, M0M44_12810.
L-Aspartate => Oxaloacetate. L-Aspartate + H2O + Oxygen <=> Oxaloacetate + Ammonia + Hydrogen peroxide (R00357, EC 1.4.3.16). Catalysed by L-aspartate oxidase: nadB (M0M44_18310).
L-Aspartate => L-Alanine. L-Aspartate <=> L-Alanine + CO2 (R00397, EC 4.1.1.12). Catalysed by aspartate 4-decarboxylase: aspD (M0M44_16395).
L-Asparagine => L-Aspartate. L-Asparagine + H2O <=> L-Aspartate + Ammonia (R00485, EC 3.5.1.1). Catalysed by L-asparaginase: M0M44_06560, M0M44_09690, M0M44_16390.
L-Aspartate => Fumarate. L-Aspartate <=> Fumarate + Ammonia (R00490, EC 4.3.1.1). Catalysed by aspartate ammonia-lyase: M0M44_09685, aspA (M0M44_15305).
L-Aspartate <=> D-Aspartate (R00491, EC 5.1.1.13). Catalysed by aspartate racemase: M0M44_14040.
L-Aspartate <=> L-Asparagine. ATP + L-Aspartate + L-Glutamine + H2O <=> AMP + Diphosphate + L-Asparagine + L-Glutamate (R00578, EC 6.3.5.4). Catalysed by asparagine synthase (glutamine-hydrolysing): asnB (M0M44_12760), asnB (M0M44_12765).
L-Aspartate => N6-(1,2-Dicarboxyethyl)-AMP. GTP + IMP + L-Aspartate <=> GDP + Orthophosphate + N6-(1,2-Dicarboxyethyl)-AMP (R01135, EC 6.3.4.4). Catalysed by adenylosuccinate synthase: M0M44_04025, M0M44_12620.
N6-(1,2-Dicarboxyethyl)-AMP => Fumarate. N6-(1,2-Dicarboxyethyl)-AMP <=> Fumarate + AMP (R01083, EC 4.3.2.2). Catalysed by adenylosuccinate lyase: purB (M0M44_23530).
L-Aspartate => N-Carbamoyl-L-aspartate. Carbamoyl phosphate + L-Aspartate <=> Orthophosphate + N-Carbamoyl-L-aspartate (R01397, EC 2.1.3.2). Catalysed by aspartate carbamoyltransferase catalytic subunit: M0M44_21065.
L-Aspartate => N-(L-Arginino)succinate. ATP + L-Citrulline + L-Aspartate <=> AMP + Diphosphate + N-(L-Arginino)succinate (R01954, EC 6.3.4.5). Catalysed by argininosuccinate synthase: M0M44_15165.
N-(L-Arginino)succinate => Fumarate. N-(L-Arginino)succinate <=> Fumarate + L-Arginine (R01086, EC 4.3.2.1). Catalysed by argininosuccinate lyase: argH (M0M44_15210).

The pathway described above: Alanine, aspartate and glutamate metabolism - Flavobacterium humidisoli
KEGG pathway fhu00250
Class: Metabolism > Amino acid metabolism
